# Janibacter indicus TT2

Carbohydrate-active enzymes of this genome, by CAZy family (locus or protein name [GenBank protein]).
Taxonomy ID: 857417
Lineage: cellular organisms; Bacteria; Bacillati; Actinomycetota; Actinomycetes; Micrococcales; Intrasporangiaceae; Janibacter
Glycoside Hydrolases (GH) in 19 proteins; GlycosylTransferases (GT) in 53 proteins; Carbohydrate Esterases (CE) in 2 proteins; Carbohydrate-Binding Modules (CBM) in 7 proteins

GH1 (1): IGS73_08205 [QOK24302.1]
GH3 (2): IGS73_13480 [QOK24673.1]; IGS73_06425 [QOK24004.1]
GH13 (3): IGS73_04395 [QOK23644.1]; IGS73_11900 [QOK21827.1]; IGS73_11815 (TreS) [QOK21813.1]
GH15 (2): IGS73_09735 [QOK21455.1]; IGS73_01315 [QOK24426.1]
GH23 (1): IGS73_06885 [QOK24088.1]
GH25 (1): IGS73_13215 [QOK22057.1]
GH77 (1): IGS73_03330 (MalQ) [QOK24477.1]
GH184 (1): IGS73_03470 [QOK23479.1]
GHnc (5): IGS73_01685 [QOK23176.1]; IGS73_01680 [QOK23175.1]; IGS73_13545 [QOK22115.1]; IGS73_14885 [QOK22354.1]; IGS73_07445 [QOK24184.1]
GT1 (3): IGS73_12005 (fragment) [QOK21848.1]; IGS73_06530 [QOK24023.1]; IGS73_13250 [QOK22063.1]
GT2 (8): IGS73_00375 [QOK24409.1]; IGS73_09850 [QOK21475.1]; IGS73_11375 [QOK21741.1]; IGS73_13110 [QOK22038.1]; IGS73_09045 [QOK24586.1]; IGS73_12685 [QOK24657.1]; IGS73_03620 [QOK23506.1]; IGS73_15550 [QOK22466.1]
GT4 (20): IGS73_03995 [QOK23573.1]; IGS73_13040 [QOK22026.1]; IGS73_09830 [QOK21472.1]; IGS73_12995 [QOK22017.1]; IGS73_08265 [QOK24313.1]; IGS73_03630 [QOK23508.1]; IGS73_01215 [QOK23098.1]; IGS73_13095 [QOK22035.1]; IGS73_06535 [QOK24024.1]; IGS73_10255 [QOK21547.1]; IGS73_13315 [QOK22074.1]; IGS73_04015 [QOK23577.1]; IGS73_13030 [QOK22024.1]; IGS73_09485 (GlgA) [QOK21411.1]; IGS73_01555 (MshA) [QOK24434.1]; IGS73_09845 [QOK24606.1]; IGS73_03990 [QOK23572.1]; IGS73_06540 [QOK24025.1]; IGS73_13035 [QOK22025.1]; IGS73_10970 [QOK21668.1]
GT4+GT2 (1): IGS73_13085 [QOK24666.1]
GT4+GT4 (1): IGS73_13015 [QOK22021.1]
GT8 (1): IGS73_06595 [QOK24036.1]
GT20 (1): IGS73_01660 [QOK23171.1]
GT28 (1): IGS73_05860 (MurG) [QOK23904.1]
GT35 (1): IGS73_04400 (GlgP) [QOK23645.1]
GT39 (1): IGS73_02235 [QOK23268.1]
GT51 (2): IGS73_14645 [QOK22311.1]; IGS73_17790 [QOK22851.1]
GT81 (1): IGS73_01735 [QOK23182.1]
GT87 (1): IGS73_00355 [QOK24408.1]
GT119 (3): IGS73_05855 (FtsW) [QOK23903.1]; IGS73_05505 [QOK23842.1]; IGS73_00225 [QOK22923.1]
GTnc (7): IGS73_01220 [QOK23099.1]; IGS73_01200 [QOK23095.1]; IGS73_01170 [QOK24425.1]; IGS73_12650 [QOK21957.1]; IGS73_04710 [QOK24502.1]; IGS73_01190 [QOK23093.1]; IGS73_03625 [QOK23507.1]
CE14 (2): IGS73_03395 (MshB) [QOK23465.1]; IGS73_13575 (McA) [QOK22120.1]
CBM32 (1): IGS73_17745 [QOK22842.1]
CBM48+GH13 (2): IGS73_04405 (GlgX) [QOK23646.1]; IGS73_04385 (GlgB) [QOK23642.1]
CBM50 (1): IGS73_12510 [QOK21931.1]
CBM50+CBM50 (3): IGS73_14935 [QOK22364.1]; IGS73_16395 [QOK22615.1]; IGS73_07390 [QOK24173.1]